Molybdopterin biosynthesis in Streptomyces thermolilacinus SPC6

Class: Cofactor biosynthesis. Proteins placed by automatic annotation (unreviewed entries).

Member: molybdopterin molybdotransferase (EC 2.10.1.1). Genes: J116_013700 (A0A1D3DST6), J116_016495 (A0A1D3DU36)
  adenylyl-molybdopterin + molybdate = Mo-molybdopterin + AMP + H(+) [RHEA:35047]
Member: GTP 3',8-cyclase (EC 4.1.99.22). Genes: moaA (J116_022520, A0A1D3DWW3)
  GTP + AH2 + S-adenosyl-L-methionine = (8S)-3',8-cyclo-7,8-dihydroguanosine 5'-triphosphate + 5'-deoxyadenosine + L-methionine + A + H(+) [RHEA:49576]
Member: cyclic pyranopterin monophosphate synthase (EC 4.6.1.17). Genes: J116_016500 (A0A1D3DU50)
  (8S)-3',8-cyclo-7,8-dihydroguanosine 5'-triphosphate = cyclic pyranopterin phosphate + diphosphate [RHEA:49580]
Other members. Genes: J116_016505 (A0A1D3DU41)
